Glyoxylate and dicarboxylate metabolism - Aeribacillus pallidus
KEGG pathway apak00630
Organism: Aeribacillus pallidus (Prokaryotes > Bacteria > Bacilli > Aeribacillus)
Projected from a reference pathway through KEGG orthologs, so not all of it need apply to this organism.
Only part of this genome's gene assignments is listed here.
Class: Metabolism > Carbohydrate metabolism

Glyoxylate cycle (module M00012, complete in this genome)
1. Acetyl-CoA + Oxaloacetate <=> Citrate. Citrate + CoA <=> Acetyl-CoA + H2O + Oxaloacetate (R00351, EC 2.3.3.1). Catalysed by citrate synthase: AP3564_13430, AP3564_19370.
2. Citrate <=> cis-Aconitate. Citrate <=> cis-Aconitate + H2O (R01325, EC 4.2.1.3). Catalysed by aconitate hydratase: AP3564_14765.
3. cis-Aconitate <=> Isocitrate. Isocitrate <=> cis-Aconitate + H2O (R01900, EC 4.2.1.3). Catalysed by aconitate hydratase: AP3564_14765.
4. Isocitrate => Glyoxylate. Isocitrate <=> Succinate + Glyoxylate (R00479, EC 4.1.3.1). Catalysed by isocitrate/methylisocitrate lyase: AP3564_09785.
5. Acetyl-CoA + Glyoxylate <=> (S)-Malate. (S)-Malate + CoA <=> Acetyl-CoA + H2O + Glyoxylate (R00472, EC 2.3.3.9). Catalysed by malate synthase: AP3564_06280, AP3564_09780.
6. (S)-Malate <=> Oxaloacetate. (S)-Malate + NAD+ <=> Oxaloacetate + NADH + H+ (R00342, EC 1.1.1.37). Catalysed by malate dehydrogenase: AP3564_13400, AP3564_19360.

Further reactions
* Acetyl-CoA => Acetoacetyl-CoA. 2 Acetyl-CoA <=> CoA + Acetoacetyl-CoA (R00238, EC 2.3.1.9). Catalysed by acetyl-CoA C-acetyltransferase: AP3564_02815, AP3564_08125.
* (R)-3-Hydroxybutanoyl-CoA => Crotonoyl-CoA. (R)-3-Hydroxybutanoyl-CoA <=> Crotonoyl-CoA + H2O (R03027, EC 4.2.1.55). Catalysed by 3-hydroxybutyryl-CoA dehydratase: AP3564_00310.
* Glycolate + Oxygen <=> Glyoxylate + Hydrogen peroxide (R00475, EC 1.1.3.15). Catalysed by glycolate dehydrogenase FAD-linked subunit: AP3564_06275, AP3564_07180, AP3564_10800, AP3564_10930; glycolate dehydrogenase FAD-binding subunit: AP3564_06265; glycolate dehydrogenase iron-sulfur subunit: AP3564_06270, AP3564_07175, AP3564_10805, AP3564_10935.
* Hydrogen peroxide => Oxygen. 2 Hydrogen peroxide <=> Oxygen + 2 H2O (R00009, EC 1.11.1.6). Catalysed by catalase: AP3564_01325.
* Glycine => L-Serine. 5,10-Methylenetetrahydrofolate + Glycine + H2O <=> Tetrahydrofolate + L-Serine (R00945, EC 2.1.2.1). Catalysed by glycine hydroxymethyltransferase: AP3564_03945.
* Hydroxypyruvate => D-Glycerate. D-Glycerate + NAD+ <=> Hydroxypyruvate + NADH + H+ (R01388, EC 1.1.1.26, 1.1.1.81). Catalysed by glyoxylate reductase: AP3564_03560, AP3564_03640, AP3564_09055; glyoxylate/hydroxypyruvate/2-ketogluconate reductase: AP3564_00555.
* Hydroxypyruvate => D-Glycerate. D-Glycerate + NADP+ <=> Hydroxypyruvate + NADPH + H+ (R01392, EC 1.1.1.79, 1.1.1.81). Catalysed by glyoxylate/hydroxypyruvate/2-ketogluconate reductase: AP3564_00555.
* Glycine => Ammonia. Glycine + Tetrahydrofolate + NAD+ <=> 5,10-Methylenetetrahydrofolate + Ammonia + CO2 + NADH + H+ (R01221, EC 1.4.1.27). Catalysed by glycine cleavage system P protein (glycine dehydrogenase) subunit 1: AP3564_18025; glycine cleavage system P protein (glycine dehydrogenase) subunit 2: AP3564_18020; dihydrolipoyl dehydrogenase: AP3564_07500, AP3564_12595, AP3564_17790; glycine cleavage system T protein (aminomethyltransferase): AP3564_18030.
* Formate <=> CO2. Formate + NAD+ <=> H+ + CO2 + NADH (R00519, EC 1.17.1.9). Catalysed by formate dehydrogenase major subunit: AP3564_11045.
* Glycolate <=> Glyoxylate. Glycolate + NADP+ <=> Glyoxylate + NADPH + H+ (R00465, EC 1.1.1.79). Catalysed by glyoxylate/hydroxypyruvate/2-ketogluconate reductase: AP3564_00555.
* Glycolate => Glyoxylate. Glycolate + Acceptor <=> Glyoxylate + Reduced acceptor (R00476, EC 1.1.99.14). Catalysed by glycolate dehydrogenase FAD-linked subunit: AP3564_06275, AP3564_07180, AP3564_10800, AP3564_10930; glycolate dehydrogenase FAD-binding subunit: AP3564_06265; glycolate dehydrogenase iron-sulfur subunit: AP3564_06270, AP3564_07175, AP3564_10805, AP3564_10935.
* Glycolate <=> Glyoxylate. Glycolate + NAD+ <=> Glyoxylate + NADH + H+ (R00717, EC 1.1.1.26). Catalysed by glyoxylate reductase: AP3564_03560, AP3564_03640, AP3564_09055.
* L-Glutamate => L-Glutamine. ATP + L-Glutamate + Ammonia <=> ADP + Orthophosphate + L-Glutamine (R00253, EC 6.3.1.2). Catalysed by glutamine synthetase: AP3564_15765.
* D-Glycerate => 2-Phospho-D-glycerate. D-Glycerate + ATP <=> 2-Phospho-D-glycerate + ADP (R08572, EC 2.7.1.165). Catalysed by glycerate 2-kinase: AP3564_08640.
* Acetate => Acetyl-CoA. ATP + Acetate + CoA <=> AMP + Diphosphate + Acetyl-CoA (R00235, EC 6.2.1.1). Catalysed by acetyl-CoA synthetase: AP3564_03285.
* 4-Hydroxy-2-oxoglutarate <=> Pyruvate + Glyoxylate (R00470, EC 4.1.3.42). Catalysed by 2-dehydro-3-deoxyphosphogluconate aldolase / (4S)-4-hydroxy-2-oxoglutarate aldolase: AP3564_06180.
* N-Formylderivatives => Formate. 10-Formyltetrahydrofolate + H2O <=> Formate + Tetrahydrofolate (R00944, EC 3.5.1.10). Catalysed by formyltetrahydrofolate deformylase: AP3564_08830.

Modules complete in this genome
* Glyoxylate cycle (M00012)
* Glycine cleavage system (M00621)
